Ubiquinone and other terpenoid-quinone biosynthesis in Mitsuokella multacida DSM 20544
Subsystem of AGORA2 Mitsuokella multacida DSM 20544, a genome-scale metabolic model of Mitsuokella multacida DSM 20544, version 2.01. It holds 5 reactions and 7 genes.
Reactions are grouped by the subsystem they have in other AGORA2 strains.

reaction | equation | compartment | EC | gene rule | PMID
CHDHR: Chorismate dehydratase | chorismate -> 3-[(1-Carboxyvinyl)oxy]benzoate + H2O | cytoplasm | - | 500635.8.638.peg | -
ADXFTSNT: Aminodeoxyfutalosine synthase | 3-[(1-Carboxyvinyl)oxy]benzoate + S-Adenosyl-L-methionine + H2O -> 6-Amino-6-deoxyfutalosine + Bicarbonate + L-methionine | cytoplasm | - | 500635.8.2104.peg or 500635.8.2105.peg | -
DXFTOR: Dehypoxanthine futalosine:S-adenosyl-L-methionine oxidoreductase (cyclizing) | S-Adenosyl-L-methionine + Dehypoxanthine futalosinate -> Cyclic dehypoxanthine futalosine + 5-Deoxyadenosine + H+ + L-methionine | cytoplasm | - | 500635.8.2106.peg | -
DH6NPHS: 1,4-dihydroxy-6-naphthoate synthase (predicted reaction) | Cyclic dehypoxanthine futalosine -> 1,4-dihydroxy-6-naphthoate + D-Glyceraldehyde | cytoplasm | - | 500635.8.2107.peg | -
DH6NAOT4: 1,4-dihydroxy-6-naphthoate octaprenyltransferase (predicted reaction) | 1,4-dihydroxy-6-naphthoate + H+ + all-trans-Octaprenyl diphosphate -> 2-Demethylmenaquinol 8 + CO2 + Diphosphate | cytoplasm | - | 500635.8.1448.peg or 500635.8.1449.peg | -